Ribosome - Thiomicrorhabdus lithotrophica
KEGG pathway tlh03010
Organism: Thiomicrorhabdus lithotrophica (Prokaryotes > Bacteria > other Gammaproteobacteria > Thiomicrorhabdus)
Genes are placed on KEGG's reference pathway by orthology. The organism may not use every step.
Class: Genetic Information Processing > Translation

Genes:
* NR989_08855: 16S ribosomal RNA [K01977]
* NR989_10460: 16S ribosomal RNA [K01977]
* NR989_11570: 16S ribosomal RNA [K01977]
* NR989_08840: 23S ribosomal RNA [K01980]
* NR989_10445: 23S ribosomal RNA [K01980]
* NR989_11555: 23S ribosomal RNA [K01980]
* rrf (NR989_08835): 5S ribosomal RNA [K01985]
* rrf (NR989_10440): 5S ribosomal RNA [K01985]
* rrf (NR989_11550): 5S ribosomal RNA [K01985]
* rpsA (NR989_05575): 30S ribosomal protein S1 [K02945]
* rpsB (NR989_06050): 30S ribosomal protein S2 [K02967]
* rpsC (NR989_01835): 30S ribosomal protein S3 [K02982]
* rpsD (NR989_01920): 30S ribosomal protein S4 [K02986]
* rpsE (NR989_01890): 30S ribosomal protein S5 [K02988]
* rpsF (NR989_05595): 30S ribosomal protein S6 [K02990]
* rpsG (NR989_01785): 30S ribosomal protein S7 [K02992]
* rpsH (NR989_01875): 30S ribosomal protein S8 [K02994]
* rpsI (NR989_09615): 30S ribosomal protein S9 [K02996]
* rpsJ (NR989_01800): 30S ribosomal protein S10 [K02946]
* rpsK (NR989_01915): 30S ribosomal protein S11 [K02948]
* rpsL (NR989_01780): 30S ribosomal protein S12 [K02950]
* rpsM (NR989_01910): 30S ribosomal protein S13 [K02952]
* rpsN (NR989_01870): 30S ribosomal protein S14 [K02954]
* rpsO (NR989_05155): 30S ribosomal protein S15 [K02956]
* rpsP (NR989_02900): 30S ribosomal protein S16 [K02959]
* rpsQ (NR989_01850): 30S ribosomal protein S17 [K02961]
* rpsR (NR989_05600): 30S ribosomal protein S18 [K02963]
* rpsS (NR989_01825): 30S ribosomal protein S19 [K02965]
* rpsT (NR989_09495): 30S ribosomal protein S20 [K02968]
* rpsU (NR989_09800): 30S ribosomal protein S21 [K02970]
* rplA (NR989_01755): 50S ribosomal protein L1 [K02863]
* rplB (NR989_01820): 50S ribosomal protein L2 [K02886]
* rplC (NR989_01805): 50S ribosomal protein L3 [K02906]
* rplD (NR989_01810): 50S ribosomal protein L4 [K02926]
* rplE (NR989_01865): 50S ribosomal protein L5 [K02931]
* rplF (NR989_01880): 50S ribosomal protein L6 [K02933]
* rplI (NR989_05610): 50S ribosomal protein L9 [K02939]
* rplJ (NR989_01760): 50S ribosomal protein L10 [K02864]
* rplK (NR989_01750): 50S ribosomal protein L11 [K02867]
* rplL (NR989_01765): 50S ribosomal protein L7/L12 [K02935]
* rplM (NR989_09620): 50S ribosomal protein L13 [K02871]
* rplN (NR989_01855): 50S ribosomal protein L14 [K02874]
* rplO (NR989_01900): 50S ribosomal protein L15 [K02876]
* rplP (NR989_01840): 50S ribosomal protein L16 [K02878]
* rplQ (NR989_01930): 50S ribosomal protein L17 [K02879]
* rplR (NR989_01885): 50S ribosomal protein L18 [K02881]
* rplS (NR989_02915): 50S ribosomal protein L19 [K02884]
* rplT (NR989_08010): 50S ribosomal protein L20 [K02887]
* rplU (NR989_02070): 50S ribosomal protein L21 [K02888]
* rplV (NR989_01830): 50S ribosomal protein L22 [K02890]
* rplW (NR989_01815): 50S ribosomal protein L23 [K02892]
* rplX (NR989_01860): 50S ribosomal protein L24 [K02895]
* NR989_02285: 50S ribosomal protein L25/general stress protein Ctc [K02897]
* rpmA (NR989_02075): 50S ribosomal protein L27 [K02899]
* rpmB (NR989_10310): 50S ribosomal protein L28 [K02902]
* rpmC (NR989_01845): 50S ribosomal protein L29 [K02904]
* rpmD (NR989_01895): 50S ribosomal protein L30 [K02907]
* NR989_10735: type B 50S ribosomal protein L31 [K02909]
* rpmF (NR989_04050): 50S ribosomal protein L32 [K02911]
* rpmG (NR989_10315): 50S ribosomal protein L33 [K02913]
* rpmH (NR989_11700): 50S ribosomal protein L34 [K02914]
* rpmI (NR989_08015): 50S ribosomal protein L35 [K02916]
* ykgO (NR989_05975): type B 50S ribosomal protein L36 [K02919]
